Pyruvate metabolism in Kyrpidia tusciae DSM 2912
Subsystem of EMBL GEMs Kyrpidia tusciae DSM 2912, a genome-scale metabolic model of Kyrpidia tusciae DSM 2912. It holds 8 reactions and 11 genes.
The model file names no subsystems; reactions are grouped by the subsystem or pathway that their identifiers have in BiGG, VMH, KEGG or MetaCyc, so a group may be only a fragment of its pathway.

1. Acetate kinase, EC 2.7.2.15
   Acetate + ATP <=> Acetyl phosphate + ADP  (cytosol)

2. Acetyl-CoA synthetase, EC 6.2.1.1
   Acetate + ATP + CoA => Acetyl-CoA + AMP + Diphosphate  (cytosol)
   Genes: WP_013074655.1 or WP_013074837.1 or WP_013075036.1 or WP_013075149.1 or (WP_013074655.1 and WP_013075749.1)

3. Acetaldehyde dehydrogenase (acetylating), EC 1.2.1.10
   Acetaldehyde + CoA + NAD+ <=> Acetyl-CoA + H+ + NADH  (cytosol)
   Genes: WP_013074998.1

4. Aldose reductase (acetol)
   Acetol + H+ + NADPH => (S)-Propane-1,2-diol + NADP+  (cytosol)

5. Sodium transport out via ABC system, EC 3.6.3.15, 3.6.3.7
   ATP [cytosol] + H2O [cytosol] + Sodium [cytosol] => ADP [cytosol] + H+ [cytosol] + Phosphate [cytosol] + Sodium [extracellular space]
   Genes: WP_013077036.1 and WP_013077037.1

6. Oxaloacetate decarboxylase, EC 4.1.1.3
   H+ + Oxaloacetate => CO2 + Pyruvate  (cytosol)
   Genes: WP_013074364.1

7. Alcohol dehydrogenase  reverse rxn  acetaldehyde   ethanol, EC 1.1.1.71
   Acetaldehyde + H+ + NADH => Ethanol + NAD+  (cytosol)
   Genes: WP_013076014.1

8. Alcohol dehydrogenase (ethanol), EC 1.1.1.71
   Ethanol + NAD+ <=> Acetaldehyde + H+ + NADH  (cytosol)
   Genes: WP_013076014.1 or WP_013076016.1